Pyruvate metabolism in Aspergillus oryzae
Subsystem of panAsp_v2 (panAsp-GEM), a genome-scale metabolic model of Aspergillus oryzae. It holds 37 reactions and 39 genes.

- glycerone phosphate => methylglyoxal + phosphate in the cytoplasm. Methylglyoxal synthase (EC 4.2.3.3), no gene assigned.
- methylglyoxal + NADPH <=> (R)-lactaldehyde + NADP(+) in the cytoplasm. NADP-dependent methylglyoxal reductase (EC 1.1.1.283), encoded by AO090010000424;AO090010000423.
- acetaldehyde + H2O + NADP(+) => acetate + NADPH in the cytoplasm. NADP-dependent aldehyde dehydrogenase (EC 1.2.1.5), encoded by AO090009000222.
- acetate + ATP + CoA => acetyl-CoA + AMP + diphosphate in the cytoplasm. Acetyl-coenzyme A synthetase (EC 6.2.1.1), encoded by AO090003001112;AO090003000690.
- acetyl-CoA + H2O => acetate + CoA in the cytoplasm. Acetyl-CoA hydrolase (EC 3.1.2.1), encoded by AO090005000588.
- (S)-malate + NADP(+) => CO2 + NADPH + pyruvate in the cytoplasm. NADP-dependent malic enzyme (EC 1.1.1.40), encoded by AO090038000621;AO090038000620.
- pyruvate => acetaldehyde + CO2 in the cytoplasm. Pyruvate decarboxylase (EC 4.1.1.1), encoded by AO090010000261 or AO090124000047;AO090012000752 or AO090011000272 or AO090003000661.
- acetaldehyde + H2O + NAD(+) => acetate + NADH in the cytoplasm. NAD-dependent aldehyde dehydrogenase (EC 1.2.1.3), no gene assigned.
- ethanol + NADP(+) <=> acetaldehyde + NADPH in the cytoplasm. Ethanol:NADP+ oxidoreductase (EC 1.1.1.2, 1.1.1.71), encoded by cluster_7047. Added from OtherAsp via addRxnsAndMets()
- ethanol + NAD(+) <=> acetaldehyde + NADH in the cytoplasm. ethanol:NAD+ oxidoreductase (EC 1.1.1.1, 1.1.1.71), encoded by cluster_10793 or cluster_13203. Added from OtherAsp via addRxnsAndMets()
- ATP + HCO3 + pyruvate => ADP + oxaloacetate + phosphate in the cytoplasm. Pyruvate carboxylase (EC 6.4.1.1), encoded by AO090023000801.
- NADH + pyruvate <=> (R)-lactate + NAD(+) in the cytoplasm. D-lactate dehydrogenase (EC 1.1.1.28), encoded by AO090023000577.
- S-(hydroxymethyl)glutathione + NAD(+) => S-formylglutathione + NADH in the cytoplasm. S-(hydroxymethyl)glutathione dehydrogenase (EC 1.1.1.284), encoded by AO090701000508;AO090308000002;AO090701000373.
- S-formylglutathione + H2O <=> formate + glutathione in the cytoplasm. Esterase (EC 3.1.2.12), encoded by AO090005000277.
- formaldehyde + glutathione <=> S-(hydroxymethyl)glutathione in the cytoplasm. S-(hydroxymethyl)glutathione synthase (EC 4.4.1.22), no gene assigned.
- methylglyoxal + glutathione <=> (R)-S-lactoylglutathione in the cytoplasm. Lactoylglutathione lyase (EC 4.4.1.5), encoded by AO090003000140;AO090003000136;AO090003000139;AO090003000138 or AO090026000259;AO090026000257;AO090026000258.
- H2O + (R)-S-lactoylglutathione => (R)-lactate + glutathione in the cytoplasm. Hydroxyacylglutathione hydrolase (EC 3.1.2.6), encoded by AO090120000408.
- formate + NAD(+) => CO2 + NADH in the cytoplasm. NAD-dependent formate dehydrogenase (EC 1.2.1.2), encoded by AO090701000047;AO090010000579;AO090701000046;AO090701000049;AO090701000050 and AO090701000047;AO090010000579;AO090701000046;AO090701000049;AO090701000050.
- H2O + (R)-lactaldehyde + NAD(+) => (R)-lactate + NADH in the cytoplasm. Lactaldehyde dehydrogenase (EC 1.2.1.22), encoded by AO090026000741;AO090023000697.
- methanol + NAD(+) <=> formaldehyde + NADH in the cytoplasm. NAD-dependent alcohol dehydrogenase (EC 1.1.1.1), encoded by AO090003001407 or AO090009000634 or AO090038000108 or AO090012000375;AO090005000125.
- (S)-malate + NAD(+) => CO2 + NADH + pyruvate in the cytoplasm. NADP-dependent malic enzyme (EC 1.1.1.38), encoded by AO090038000621;AO090038000620.
- pyruvate + thiamin diphosphate => CO2 + 2-(alpha-Hydroxyethyl)thiamine diphosphate in the cytoplasm. pyruvate:thiamin diphosphate acetaldehydetransferase (decarboxylating) (EC 1.2.4.1, 2.2.1.6, 4.1.1.1), encoded by cluster_6221. Added from OtherAsp via addRxnsAndMets()
- (S)-lactate + NAD(+) => NADH + pyruvate in the cytoplasm. L-lactate dehydrogenase (EC 1.1.1.27), encoded by AO090023000871.
- NADP(+) + (S)-lactaldehyde <=> methylglyoxal + NADPH in the cytoplasm. (S)-lactaldehyde:NADP+ oxidoreductase (EC 1.1.1.283, 1.2.1.49), encoded by cluster_4985 or cluster_7797. Added from OtherAsp via addRxnsAndMets()
- H2O + NAD(+) + (R)-lactaldehyde => (R)-lactate + NADH in the mitochondrion. Lactaldehyde dehydrogenase (EC 1.2.1.22), encoded by AO090026000741;AO090023000697.
- 2 ferricytochrome c + (R)-lactate => 2 ferrocytochrome c + pyruvate in the mitochondrion. D-Lactate dehydrogenase (cytochrome) (EC 1.1.2.4), encoded by AO090020000315 or AO090010000369 or AO090038000632;AO090003001006;AO090003001005;AO090003001004.
- ATP + HCO3 + pyruvate => ADP + oxaloacetate + phosphate in the mitochondrion. Pyruvate carboxylase (EC 6.4.1.1), encoded by AO090701000666;AO090701000667.
- acetate + ATP + CoA => diphosphate + acetyl-CoA + AMP in the peroxisome. Acetyl-coenzyme A synthetase (EC 6.2.1.1), encoded by AO090003001112;AO090003000690.
- acetaldehyde + H2O + NAD(+) => acetate + NADH in the mitochondrion. NAD-dependent aldehyde dehydrogenase (EC 1.2.1.3), encoded by AO090009000417.
- acetate + ATP + CoA => acetyl-CoA + AMP + diphosphate in the mitochondrion. Acetyl-coenzyme A synthetase (EC 6.2.1.1), encoded by AO090003001112;AO090003000690.
- acetyl-CoA + H2O => acetate + CoA in the mitochondrion. Acetyl-CoA hydrolase (EC 3.1.2.1), encoded by AO090005000588.
- acetyl phosphate + ADP <=> acetate + ATP in the mitochondrion. Acetate kinase (EC 2.7.2.1), encoded by AO090003000624.
- formate + NAD(+) => CO2 + NADH in the mitochondrion. NAD-dependent formate dehydrogenase (EC 1.2.1.2), encoded by AO090701000047;AO090010000579;AO090701000046;AO090701000049;AO090701000050 and AO090701000047;AO090010000579;AO090701000046;AO090701000049;AO090701000050.
- (S)-malate + NADP(+) => CO2 + NADPH + pyruvate in the mitochondrion. NADP-dependent malic enzyme (EC 1.1.1.40), encoded by AO090011000876.
- 2 ferricytochrome c + (S)-lactate => 2 ferrocytochrome c + pyruvate in the mitochondrion. Lactic acid dehydrogenase (EC 1.1.2.3), encoded by AO090102000252.
- 2 ferricytochrome c + (S)-lactate <=> pyruvate + 2 ferrocytochrome c in the peroxisome. (S)-Lactate:ferricytochrome-c 2-oxidoreductase (EC 1.1.2.3), encoded by cluster_8614. Added from OtherAsp via addRxnsAndMets()
- NAD(+) + Enzyme N6-(dihydrolipoyl)lysine <=> NADH + Enzyme N6-(lipoyl)lysine in the mitochondrion. enzyme N6-(dihydrolipoyl)lysine:NAD+ oxidoreductase (EC 1.8.1.4), encoded by cluster_8393. Added from OtherAsp via addRxnsAndMets()

Genes: AO090010000261, AO090124000047;AO090012000752, AO090011000272, AO090003000661, AO090701000508;AO090308000002;AO090701000373, AO090010000424;AO090010000423, AO090026000741;AO090023000697, AO090003000140;AO090003000136;AO090003000139;AO090003000138, AO090026000259;AO090026000257;AO090026000258, AO090120000408, AO090003001112;AO090003000690, AO090009000417, AO090009000222, AO090005000588, AO090005000277, AO090701000047;AO090010000579;AO090701000046;AO090701000049;AO090701000050, AO090003001407, AO090009000634, AO090038000108, AO090012000375;AO090005000125, AO090023000801, AO090701000666;AO090701000667, AO090011000876, AO090038000621;AO090038000620, AO090003000624, AO090023000577, AO090023000871, AO090102000252, AO090020000315, AO090010000369, AO090038000632;AO090003001006;AO090003001005;AO090003001004, cluster_6221, cluster_7047, cluster_10793, cluster_13203, cluster_4985, cluster_7797, cluster_8614, cluster_8393